Other glycan degradation - Fischerella sp. NIES-3754
KEGG pathway fis00511
Organism: Fischerella sp. NIES-3754 (Prokaryotes > Bacteria > Cyanobacteriota > Fischerella)
The steps and any description are KEGG's general ones. This genome's genes are matched to them by orthology.
Class: Metabolism > Glycan biosynthesis and metabolism

Genes:
- FIS3754_24360: glycosyl hydrolase 38 protein [K01191; EC 3.2.1.24]
- FIS3754_35550: hypothetical protein [K17108; EC 3.2.1.45]
